UMP biosynthesis via salvage pathway in Teichococcus aestuarii

Class: Pyrimidine metabolism. Proteins placed by automatic annotation (unreviewed entries).

Sub-pathway: UMP from uracil
Step 1 of 1: uracil phosphoribosyltransferase (EC 2.4.2.9). Genes: upp (CR165_16600, A0A2U1V178)
  UMP + diphosphate = 5-phospho-alpha-D-ribose 1-diphosphate + uracil [RHEA:13017]
